MapMan bin: Protein biosynthesis > organelle machinery > plastidial ribosome > plastidial ribosome-associated proteins > ribosome biogenesis GTPase (RgbA)
Species: Malus domestica
Database: MapMan bin assignment (PLAZA 5.0)
Identifier: 17.7.2.3.7
Parent bin: Protein biosynthesis > organelle machinery > plastidial ribosome > plastidial ribosome-associated proteins

Genes assigned to this bin (1):
- MD11G1284900
